Pectin degradation in Kutzneria viridogrisea DSM 43870

Class: Glycan metabolism. Proteins placed by automatic annotation (unreviewed entries).

Sub-pathway: 2-dehydro-3-deoxy-D-gluconate from pectin
Step 4 of 5: 5-dehydro-4-deoxy-D-glucuronate isomerase (EC 5.3.1.17). Genes: kduI (KALB_340, W5VYT7)
  5-dehydro-4-deoxy-D-glucuronate = 3-deoxy-D-glycero-2,5-hexodiulosonate [RHEA:23896]
